Pathway: Acarbose and validamycin biosynthesis - Streptococcus pasteurianus
KEGG pathway stb00525
Organism: Streptococcus pasteurianus (Prokaryotes > Bacteria > Bacilli > Streptococcus)
Derived from the reference map by orthology, which does not show that the pathway is active here.
Class: Metabolism > Biosynthesis of other secondary metabolites

Reactions:
- D-Glucose 1-phosphate => dTDP-glucose. dTTP + D-Glucose 1-phosphate <=> Diphosphate + dTDP-glucose (R02328, EC 2.7.7.24). Catalysed by glucose-1-phosphate thymidylyltransferase: rfbA (SGPB_0692).
- dTDP-glucose => dTDP-4-oxo-6-deoxy-D-glucose. dTDP-glucose <=> dTDP-4-oxo-6-deoxy-D-glucose + H2O (R06513, EC 4.2.1.46). Catalysed by dTDP-glucose 4,6-dehydratase: rfbB (SGPB_0694).
